Organism: Paracidovorax wautersii. Proteins placed by automatic annotation (unreviewed entries).

Member: phosphogluconate dehydratase (EC 4.2.1.12). Genes: edd (SAMN04489711_105174, A0A1I2DFD2)
  6-phospho-D-gluconate = 2-dehydro-3-deoxy-6-phospho-D-gluconate + H2O [RHEA:17277]

Pathway: Entner-Doudoroff pathway (carbohydrate metabolism) in Paracidovorax wautersii.
